FAD biosynthesis in Crateriforma conspicua

Class: Cofactor biosynthesis. Proteins placed by automatic annotation (unreviewed entries).

Sub-pathway: FAD from FMN
Step 1 of 1: FAD synthase (EC 2.7.7.2); riboflavin kinase (EC 2.7.1.26). Genes: ribF (Pan14r_31870, A0A5C5Y7E0)
  FMN + ATP + H(+) = FAD + diphosphate [RHEA:17237]
  riboflavin + ATP = FMN + ADP + H(+) [RHEA:14357]
